Pathway: Glycerolipid metabolism - Astur gentilis (Northern goshawk)
KEGG pathway agen00561
Organism: Astur gentilis (Northern goshawk) (Eukaryotes > Animals > Birds > Accipitriformes)
Projected from a reference pathway through KEGG orthologs, so not all of it need apply to this organism.
Only part of this genome's gene assignments is listed here.
Class: Metabolism > Lipid metabolism

## Triacylglycerol biosynthesis (module M00089, complete in this genome)
Step 1: sn-Glycerol 3-phosphate => 1-Acyl-sn-glycerol 3-phosphate. sn-Glycerol 3-phosphate + Acyl-CoA <=> 1-Acyl-sn-glycerol 3-phosphate + CoA (R00851, EC 2.3.1.15). Catalysed by glycerol-3-phosphate O-acyltransferase 1/2: GPAM (126042750), 126051851; glycerol-3-phosphate O-acyltransferase 3/4: 126044874, 126045037, GPAT4 (126051476).
Step 2: 1-Acyl-sn-glycerol 3-phosphate => Phosphatidate. Phosphatidate + CoA <=> 1-Acyl-sn-glycerol 3-phosphate + Acyl-CoA (R02241, EC 2.3.1.51). Catalysed by lysophosphatidate acyltransferase: AGPAT1 (126034968), 126038487, 126039368, AGPAT2 (126051996); lysocardiolipin and lysophospholipid acyltransferase: LCLAT1 (126052817); lysophospholipid acyltransferase 1/2: MBOAT2 (126046410), MBOAT1 (126048608); lysophosphatidic acid acyltransferase / lysophosphatidylinositol acyltransferase: AGPAT4 (126039053), AGPAT3 (126053092); lysophosphatidiate acyltransferase: AGPAT5 (126046682).
Step 3: Phosphatidate => 1,2-Diacyl-sn-glycerol. Phosphatidate + H2O <=> 1,2-Diacyl-sn-glycerol + Orthophosphate (R02239, EC 3.1.3.4). Catalysed by phospholipid phosphatase: PLPP1 (126036450), PLPP2 (126041762), PLPP3 (126042391); phosphatidate phosphatase LPIN: LPIN3 (126045410), LPIN1 (126046282), LPIN2 (126046937); diacylglycerol diphosphate phosphatase / phosphatidate phosphatase: PLPP4 (126042452), PLPP5 (126051782).
Step 4: 1,2-Diacyl-sn-glycerol => Triacylglycerol. Triacylglycerol + CoA <=> 1,2-Diacyl-sn-glycerol + Acyl-CoA (R02251, EC 2.3.1.20). Catalysed by diacylglycerol O-acyltransferase 1: DGAT1 (126047083); diacylglycerol O-acyltransferase 2: DGAT2 (126048145), 126050190.

## Acylglycerol degradation (module M00098, complete in this genome)
Step 1: Triacylglycerol => 1,2-Diacyl-sn-glycerol. Triacylglycerol + H2O <=> 1,2-Diacyl-sn-glycerol + Fatty acid (R02250, EC 3.1.1.3). Catalysed by bile salt-stimulated lipase: CEL (126052277); pancreatic triacylglycerol lipase: 126042465; pancreatic lipase-related protein 3: 126042464, 126042968; patatin-like phospholipase domain-containing protein 2: PNPLA2 (126046894), 126047801; hepatic triacylglycerol lipase: LIPC (126043586); endothelial lipase: LIPG (126035681).
Step 2: 1,2-Diacyl-sn-glycerol => 1-Acylglycerol. 1,2-Diacyl-sn-glycerol + H2O <=> 1-Acylglycerol + Fatty acid (R02687, EC 3.1.1.3). Catalysed by bile salt-stimulated lipase: CEL; pancreatic triacylglycerol lipase: 126042465; pancreatic lipase-related protein 3: 126042464, 126042968; patatin-like phospholipase domain-containing protein 2: PNPLA2, 126047801; hepatic triacylglycerol lipase: LIPC; endothelial lipase: LIPG.
Step 3: 1-Acylglycerol => Glycerol. 1-Acylglycerol + H2O <=> Glycerol + Fatty acid (R01351, EC 3.1.1.23). Catalysed by acylglycerol lipase: MGLL (126049934).

## Further reactions
- Glycerol => sn-Glycerol 3-phosphate. ATP + Glycerol <=> ADP + sn-Glycerol 3-phosphate (R00847, EC 2.7.1.30). Catalysed by glycerol kinase: GK (126053298).
- 1-Acylglycerol => 1-Acyl-sn-glycerol 3-phosphate. ATP + 1-Acylglycerol <=> ADP + 1-Acyl-sn-glycerol 3-phosphate (R02757, EC 2.7.1.94). Catalysed by acylglycerol kinase: AGK (126047649).
- 1-Acylglycerol => 1,2-Diacyl-sn-glycerol. Acyl-CoA + 1-Acylglycerol <=> CoA + 1,2-Diacyl-sn-glycerol (R03755, EC 2.3.1.22). Catalysed by 2-acylglycerol O-acyltransferase 2: MOGAT2 (126048143); 2-acylglycerol O-acyltransferase 1: MOGAT1 (126039895); DGAT1/2-independent enzyme synthesizing storage lipids: 126049411.
- 1,2-Diacyl-sn-glycerol => Phosphatidate. ATP + 1,2-Diacyl-sn-glycerol <=> ADP + Phosphatidate (R02240, EC 2.7.1.107). Catalysed by diacylglycerol kinase (ATP): DGKQ (126036297), DGKB (126037671), DGKD (126039187), 126039246, DGKE (126043411), DGKH (126045132), DGKA (126046440), DGKI (126047679), DGKZ (126049287), DGKK (126050359).
- Digalactosyl-diacylglycerol => 1,2-Diacyl-3-beta-D-galactosyl-sn-glycerol. Digalactosyl-diacylglycerol + H2O <=> 1,2-Diacyl-3-beta-D-galactosyl-sn-glycerol + D-Galactose (R04470, EC 3.2.1.22). Catalysed by alpha-galactosidase: GLA (126050345).
- Triacylglycerol => Fatty acid + 1,2-Diacyl-sn-glycerol. Glycerol + Fatty acid <=> Triacylglycerol (R01350, EC 3.1.1.34). Catalysed by lipoprotein lipase: LPL (126036028).
- 1-Acylglycerol => 1,2-Diacyl-sn-glycerol. 2,3-Dehydroacyl-CoA + 1-Acylglycerol <=> CoA + 1,2-Diacyl-sn-glycerol (R03756, EC 2.3.1.22). Catalysed by 2-acylglycerol O-acyltransferase 2: MOGAT2; 2-acylglycerol O-acyltransferase 1: MOGAT1; DGAT1/2-independent enzyme synthesizing storage lipids: 126049411.
- Glycerone => Glycerone phosphate. ATP + Glycerone <=> ADP + Glycerone phosphate (R01011, EC 2.7.1.29). Catalysed by triose/dihydroxyacetone kinase / FAD-AMP lyase (cyclizing): TKFC (126047111).
- Glycerol <=> D-Glyceraldehyde. Glycerol + NAD+ <=> D-Glyceraldehyde + NADH + H+ (R01036, EC 1.1.1.21). Catalysed by aldehyde reductase: 126047965, 126048071, 126048073.
- D-Glyceraldehyde <=> D-Glycerate. D-Glyceraldehyde + NAD+ + H2O <=> D-Glycerate + NADH + H+ (R01752, EC 1.2.1.3). Catalysed by aldehyde dehydrogenase (NAD+): ALDH16A1 (126034870), 126039297, ALDH2 (126040905); aldehyde dehydrogenase family 9 member A1: ALDH9A1 (126042168); aldehyde dehydrogenase family 7 member A1: ALDH7A1 (126035839).
- D-Glycerate => 2-Phospho-D-glycerate. D-Glycerate + ATP <=> 2-Phospho-D-glycerate + ADP (R08572, EC 2.7.1.165). Catalysed by glycerate 2-kinase: GLYCTK (126049566).
- Glycerol <=> D-Glyceraldehyde. Glycerol + NADP+ <=> D-Glyceraldehyde + NADPH + H+ (R01041, EC 1.1.1.2, 1.1.1.21). Catalysed by alcohol dehydrogenase (NADP+): AKR1A1 (126041715); aldehyde reductase: 126047965, 126048071, 126048073.

## Modules complete in this genome
- Acylglycerol degradation (M00098)
- Triacylglycerol biosynthesis (M00089)
